L-arginine biosynthesis in Paraburkholderia solisilvae

Class: Amino-acid biosynthesis. Proteins placed by automatic annotation (unreviewed entries).

Sub-pathway: N(2)-acetyl-L-ornithine from L-glutamate
Step 1 of 4: amino-acid N-acetyltransferase (EC 2.3.1.1). Genes: argA (LMG29739_04772, A0A6J5ELX6)
  L-glutamate + acetyl-CoA = N-acetyl-L-glutamate + CoA + H(+) [RHEA:24292]
Step 1 of 4: amino-acid N-acetyltransferase (EC 2.3.1.1); glutamate N-acetyltransferase (EC 2.3.1.35). Genes: argJ (LMG29739_00943, A0A6J5D974)
  L-glutamate + acetyl-CoA = N-acetyl-L-glutamate + CoA + H(+) [RHEA:24292]
  N(2)-acetyl-L-ornithine + L-glutamate = N-acetyl-L-glutamate + L-ornithine [RHEA:15349]
Step 2 of 4: acetylglutamate kinase (EC 2.7.2.8). Genes: argB (LMG29739_04732, A0A6J5EIL5)
  N-acetyl-L-glutamate + ATP = N-acetyl-L-glutamyl 5-phosphate + ADP [RHEA:14629]
Step 3 of 4: N-acetyl-gamma-glutamyl-phosphate reductase (EC 1.2.1.38). Genes: argC_1 (LMG29739_03801, A0A6J5E711), argC_2 (LMG29739_04359, A0A6J5EGD7)
  N-acetyl-L-glutamate 5-semialdehyde + phosphate + NADP(+) = N-acetyl-L-glutamyl 5-phosphate + NADPH + H(+) [RHEA:21588]
Step 4 of 4: acetylornithine transaminase (EC 2.6.1.11). Genes: astC (LMG29739_01561, A0A6J5DGV1), argD (LMG29739_03117, A0A6J5E214)
  N(2)-acetyl-L-ornithine + 2-oxoglutarate = N-acetyl-L-glutamate 5-semialdehyde + L-glutamate [RHEA:18049]

Sub-pathway: carbamoyl phosphate from bicarbonate
Step 1 of 1: carbamoyl-phosphate synthase (glutamine-hydrolyzing) (EC 6.3.5.5). Genes: carA (LMG29739_00671, A0A6J5D808)
  hydrogencarbonate + L-glutamine + 2 ATP + H2O = carbamoyl phosphate + L-glutamate + 2 ADP + phosphate + 2 H(+) [RHEA:18633]
  L-glutamine + H2O = L-glutamate + NH4(+) [RHEA:15889]
Step 1 of 1: carbamoyl-phosphate synthase (glutamine-hydrolyzing) (EC 6.3.5.5); carbamoyl-phosphate synthase (ammonia) (EC 6.3.4.16). Genes: carB (LMG29739_00670, A0A6J5D518)
  hydrogencarbonate + L-glutamine + 2 ATP + H2O = carbamoyl phosphate + L-glutamate + 2 ADP + phosphate + 2 H(+) [RHEA:18633]
  hydrogencarbonate + NH4(+) + 2 ATP = carbamoyl phosphate + 2 ADP + phosphate + 2 H(+) [RHEA:18029]

Sub-pathway: L-arginine from L-ornithine and carbamoyl phosphate
Step 1 of 3: ornithine carbamoyltransferase (EC 2.1.3.3). Genes: arcB_1 (LMG29739_00467, A0A6J5D4B2), arcB_2 (LMG29739_01228, A0A6J5DCE3), argF (LMG29739_02387, A0A6J5DRM4)
  carbamoyl phosphate + L-ornithine = L-citrulline + phosphate + H(+) [RHEA:19513]
Step 2 of 3: argininosuccinate synthase (EC 6.3.4.5). Genes: argG (LMG29739_02386, A0A6J5DPC5)
  L-citrulline + L-aspartate + ATP = 2-(N(omega)-L-arginino)succinate + AMP + diphosphate + H(+) [RHEA:10932]
Step 3 of 3: argininosuccinate lyase (EC 4.3.2.1). Genes: argH (LMG29739_02079, A0A6J5DNE0)
  2-(N(omega)-L-arginino)succinate = fumarate + L-arginine [RHEA:24020]
